Lysine biosynthesis in Sedimentibacter zth1

Genome GCF_017352195.1 (Tissierellia); 10 of 12 orthologous groups present.

- MetL1, Aspartate kinase (COG0527; EC 2.7.2.4): JYG23_RS12755 (WP_207238027.1, 438 aa)
  L-aspartate + ATP = 4-phospho-L-aspartate + ADP
- Asd, Aspartate-semialdehyde dehydrogenase (COG0136; EC 1.2.1.11): JYG23_RS14215 (WP_207236336.1, 337 aa)
  L-aspartate 4-semialdehyde + phosphate + NADP(+) = 4-phospho-L-aspartate + NADPH + H(+)
- DapA, 4-hydroxy-tetrahydrodipicolinate synthase (COG0329; EC 4.3.3.7): JYG23_RS10585 (WP_207235645.1, 294 aa)
  L-aspartate 4-semialdehyde + pyruvate = (2S,4S)-4-hydroxy-2,3,4,5-tetrahydrodipicolinate + H2O + H(+)
- DapB, 4-hydroxy-tetrahydrodipicolinate reductase (COG0289; EC 1.17.1.8): JYG23_RS10580 (WP_207235644.1, 255 aa)
  (1) (S)-2,3,4,5-tetrahydrodipicolinate + NAD(+) + H2O = (2S,4S)-4-hydroxy-2,3,4,5-tetrahydrodipicolinate + NADH + H(+). (2) (S)-2,3,4,5-tetrahydrodipicolinate + NADP(+) + H2O = (2S,4S)-4-hydroxy-2,3,4,5-tetrahydrodipicolinate + NADPH + H(+)
- DapD, Tetrahydrodipicolinate N-succinyltransferase (COG2171; EC 2.3.1.117): JYG23_RS10575 (WP_207235643.1, 238 aa)
  (S)-2,3,4,5-tetrahydrodipicolinate + succinyl-CoA + H2O = (S)-2-succinylamino-6-oxoheptanedioate + CoA
- AbgB, N-acetyldiaminopimelate deacetylase (COG1473; EC 3.5.1.47): JYG23_RS08655 (WP_207235252.1, 422 aa), JYG23_RS09275 (WP_207237993.1, 391 aa), JYG23_RS12800 (WP_207236055.1, 395 aa)
  N-acetyl-(2S,6S)-2,6-diaminopimelate + H2O = (2S,6S)-2,6-diaminopimelate + acetate
- DapF, Diaminopimelate epimerase (COG0253; EC 5.1.1.7): JYG23_RS09270 (WP_207235406.1, 278 aa)
  (2S,6S)-2,6-diaminopimelate = meso-2,6-diaminopimelate
- LysA, Diaminopimelate decarboxylase (COG0019; EC 4.1.1.20): JYG23_RS09280 (WP_207235407.1, 430 aa)
  meso-2,6-diaminopimelate + H(+) = L-lysine + CO2
- ARO8, 2-aminoadipate aminotransferase (COG1167; EC 2.6.1.39): JYG23_RS12550 (WP_207236010.1, 460 aa)
  L-2-aminoadipate + 2-oxoglutarate = 2-oxoadipate + L-glutamate
- Lys2b, 2-aminoadipate reductase (COG3320; EC 1.2.1.31): JYG23_RS13475 (WP_207236195.1, 2698 aa)
  (1) (S)-2-amino-6-oxohexanoate + NADP(+) + H2O = L-2-aminoadipate + NADPH + 2 H(+). (2) (S)-2-amino-6-oxohexanoate + NAD(+) + H2O = L-2-aminoadipate + NADH + 2 H(+)
Not found in this genome: LysX (COG0189), Saccharopine reductase (COG1748)
